Proteasomal Pup-dependent pathway in Nocardiopsis aegyptia

Class: Protein degradation. Proteins placed by automatic annotation (unreviewed entries).

Other members. Genes: prcA (HNR10_000832, A0A7Z0EJ47), prcB (HNR10_000833, A0A7Z0EJ63), pup (HNR10_000834, A0A7Z0EKH4), pafA (HNR10_000831, A0A7Z0EKJ6)
